Gut microbiome atlas model msp_1149: Amino sugar and nucleotide sugar metabolism
Organism: unclassified Lachnospiraceae (metagenomic species pangenome msp_1149)
18 reactions.
The model file names no subsystems; reactions are grouped by the subsystem or pathway that their identifiers have in BiGG, VMH, KEGG or MetaCyc, so a group may be only a fragment of its pathway.

reaction | equation | compartment | EC | gene rule | PMID
Hexosaminidase | H2O + Chitobiose -> 2 N-Acetyl-D-glucosamine | cytosol | 3.2.1.52 | - | -
Protein-N(pai)-phosphohistidine:sugar N(pai)-phosphotransferase | H+ + N-Acetyl-D-glucosamine + Protein N-pros-phosphohistidine -> N-Acetyl-D-glucosamine 6-phosphate + Protein histidine | cytosol | 2.7.1.69 | - | -
N-Acetyl-D-glucosamine-6-phosphate amidohydrolase | H2O + N-Acetyl-D-glucosamine 6-phosphate -> Acetate + D-Glucosamine phosphate | cytosol | 3.5.1.25 | - | -
D-Glucosamine-6-phosphate ketol-isomerase(deaminating) | H2O + D-Glucosamine phosphate <-> NH3 + D-fructose-6-phosphate | cytosol | 3.5.99.6 | - | -
D-Glucosamine 1-phosphate 1,6-phosphomutase | D-Glucosamine1-phosphate <-> D-Glucosamine phosphate | cytosol | 5.4.2.10, 5.4.2.2 | - | -
N-Acetyl-D-glucosamine 6-phosphate 2-epimerase | N-Acetyl-D-glucosamine 6-phosphate <-> N-Acetylmannosamine 6-phosphate | cytosol | 5.1.3.9 | - | -
N-Acetylneuraminate pyruvate-lyase | Neu5Ac <-> Pyruvate + N-Acetyl-D-mannosamine | cytosol | 4.1.3.3 | - | -
UDP-N-acetyl-D-mannosamine:NAD+ 1-oxidoreductase | H2O + 2 NAD + UDP-N-acetyl-D-mannosamine -> 2 NADH + 3 H+ + UDP-N-acetyl-D-mannosaminouronate | cytosol | 1.1.1.- | - | -
Acetyl-CoA:D-glucosamine-1-phosphate N-acetyltransferase | Acetyl-CoA + D-Glucosamine1-phosphate -> CoA + H+ + N-Acetyl-D-glucosamine1-phosphate | cytosol | 2.3.1.157, 2.3.1.4 | - | -
UTP:N-acetyl-alpha-D-glucosamine-1-phosphate uridylyltransferase | UTP + N-Acetyl-D-glucosamine1-phosphate <-> PPi + UDP-N-acetylglucosamine | cytosol | 2.7.7.23 | - | -
UDP-N-acetyl-D-glucosamine 4-epimerase | UDP-N-acetylglucosamine <-> UDP-N-acetyl-D-galactosamine | cytosol | 5.1.3.7 | - | -
rxn04703 | H2O + 2 NAD + UDP-N-acetyl-D-galactosamine -> 2 NADH + 3 H+ + UDP-N-acetyl-D-galactosaminuronic acid | cytosol | 1.1.1.- | - | -
Phosphoenolpyruvate:UDP-N-acetyl-D-glucosamine | UDP-N-acetylglucosamine + Phosphoenolpyruvate <-> Phosphate + H+ + UDP-N-acetylglucosamine enolpyruvate | cytosol | 2.5.1.7 | - | -
UDP-N-acetylmuramate:NADP+ oxidoreductase | NADPH + H+ + UDP-N-acetylglucosamine enolpyruvate -> NADP + UDP-MurNAc | cytosol | 1.1.1.158 | - | -
rxn07473 | NAD + UDPglucuronate <-> NADH + CO2 + UDP-L-Ara4O | cytosol | 1.1.1.- | - | -
rxn07474 | 2-Oxoglutarate + UDP-L-Ara4N -> L-Glutamate + UDP-L-Ara4O | cytosol | 2.6.1.- | - | -
rxn07475 | 10-Formyltetrahydrofolate + UDP-L-Ara4N -> H+ + Tetrahydrofolate + UDP-L-Ara4FN | cytosol | 2.1.2.- | - | -
rxn07476 | Undecaprenylphosphate + UDP-L-Ara4FN <-> UDP + Undecaprenyl phosphate alpha-L-Ara4FN | cytosol | 2.7.8.- | - | -